Organism: Saccharum spontaneum
Source: MapMan bin assignment (PLAZA 5.0)

Genes assigned to this bin (4):
Sspon.04G0014540-2B, Sspon.04G0014540-4D, Sspon.04G0014540-1A, Sspon.04G0014540-3C

MapMan bin: Cytoskeleton organisation > microfilament network > actin polymerisation > Arp2/3 actin polymerization initiation complex > component ArpC3
Identifier: 20.2.2.1.5
Parent bin: Cytoskeleton organisation > microfilament network > actin polymerisation > Arp2/3 actin polymerization initiation complex
